Organism: Durio zibethinus
Source: MapMan bin assignment (PLAZA 5.0)

Genes assigned to this bin (10):
Duzib041G0102, Duzib052G0528, Duzib052G1239, Duzib093G1756, Duzib116G0530, Duzib132G0101, Duzib147G0138, Duzib187G1925, Duzib248G0183, Duzib248G1223

MapMan bin: Secondary metabolism > terpenoids > cycloartenol biosynthesis > squalene epoxidase
Identifier: 9.1.5.2
Parent bin: Secondary metabolism > terpenoids > cycloartenol biosynthesis
